Protein lipoylation via endogenous pathway in Bursaphelenchus okinawaensis

Class: Protein modification. Proteins placed by automatic annotation (unreviewed entries).

Sub-pathway: protein N(6)-(lipoyl)lysine from octanoyl-[acyl-carrier-protein]
Step 2 of 2: lipoyl synthase (EC 2.8.1.8). Genes: BOKJ2_LOCUS6111 (A0A811KK41)
  [[Fe-S] cluster scaffold protein carrying a second [4Fe-4S](2+) cluster] + N(6)-octanoyl-L-lysyl-[protein] + 2 oxidized [2Fe-2S]-[ferredoxin] + 2 S-adenosyl-L-methionine + 4 H(+) = [[Fe-S] cluster scaffold protein] + N(6)-[(R)-dihydrolipoyl]-L-lysyl-[protein] + 4 Fe(3+) + 2 hydrogen sulfide + 2 5'-deoxyadenosine + 2 L-methionine + 2 reduced [2Fe-2S]-[ferredoxin] [RHEA:16585]

Not placed at a step:
Other members. Genes: BOKJ2_LOCUS8301 (A0A811KW92)
